# RNA biosynthesis > transcriptional regulation > transcription factor (TCX/CPP)

Organism: Selaginella moellendorffii
Source: MapMan bin assignment (PLAZA 5.0)

Genes assigned to this bin (4):
SMO137G0297, SMO174G0066, SMO196G0171, SMO367G0944

Identifier: 15.5.9
Parent bin: RNA biosynthesis > transcriptional regulation
